Dimethylallyl diphosphate biosynthesis in Vibrio scophthalmi

Class: Isoprenoid biosynthesis. Proteins placed by automatic annotation (unreviewed entries).

Sub-pathway: dimethylallyl diphosphate from (2E)-4-hydroxy-3-methylbutenyl diphosphate
Step 1 of 1: 4-hydroxy-3-methylbut-2-enyl diphosphate reductase (EC 1.17.7.4). Genes: ispH (VSVS05_02230, A0A1C7FC87)
  dimethylallyl diphosphate + 2 oxidized [2Fe-2S]-[ferredoxin] + H2O = (2E)-4-hydroxy-3-methylbut-2-enyl diphosphate + 2 reduced [2Fe-2S]-[ferredoxin] + 2 H(+) [RHEA:24825]
  isopentenyl diphosphate + 2 oxidized [2Fe-2S]-[ferredoxin] + H2O = (2E)-4-hydroxy-3-methylbut-2-enyl diphosphate + 2 reduced [2Fe-2S]-[ferredoxin] + 2 H(+) [RHEA:24488]
